# Glycosphingolipid biosynthesis - lacto and neolacto series - Phasianus colchicus (Ring-necked pheasant)
KEGG pathway pcoc00601
Organism: Phasianus colchicus (Ring-necked pheasant) (Eukaryotes > Animals > Birds > Galliformes)
The steps and any description are KEGG's general ones. This genome's genes are matched to them by orthology.
Class: Metabolism > Glycan biosynthesis and metabolism

Glycosphingolipid biosynthesis, lacto-series, LacCer => Lc4Cer (module M00070, complete in this genome):
1) Lactosylceramide => Lc3Cer. UDP-N-acetyl-D-glucosamine + Lactosylceramide <=> UDP + Lc3Cer (R05971, EC 2.4.1.206). Catalysed by beta-1,3-N-acetylglucosaminyltransferase 5: B3GNT5 (116235418).
2) Lc3Cer => Lc4Cer. UDP-D-galactose + Lc3Cer <=> UDP + Lc4Cer (R06006, EC 2.4.1.86). Catalysed by beta-1,3-galactosyltransferase 5: B3GALT5 (116242082); beta-1,3-galactosyltransferase 1: B3GALT1 (116232895); beta-1,3-galactosyltransferase 2: B3GALT2 (116230546), 116241515.

Further reactions:
- Lc3Cer => Paragloboside. UDP-D-galactose + Lc3Cer <=> UDP + Paragloboside (R05977, EC 2.4.1.275, 2.4.1.-). Catalysed by beta-1,4-galactosyltransferase 1: B4GALT1 (116239467); beta-1,4-galactosyltransferase 2: B4GALT2 (116233877); beta-1,4-galactosyltransferase 3: B4GALT3 (116239317), 116242432; beta-1,4-galactosyltransferase 4: B4GALT4 (116242431).
- Lc4Cer => 3'-isoLM1. CMP-N-acetylneuraminate + Lc4Cer <=> CMP + 3'-isoLM1 (R06153, EC 2.4.3.6). Catalysed by N-acetyllactosaminide alpha-2,3-sialyltransferase (sialyltransferase 6): ST3GAL3 (116233838); beta-galactoside alpha-2,3-sialyltransferase (sialyltransferase 4C): ST3GAL4 (116233048).
- 3'-isoLM1 => Fuc-3'-isoLM1. GDP-L-fucose + 3'-isoLM1 <=> GDP + Fuc-3'-isoLM1 (R06165, EC 2.4.1.65). Catalysed by galactoside 3(4)-fucosyltransferase 3: FUT6 (116236122).
- Lc4Cer => Fuc-Lc4Cer. GDP-L-fucose + Lc4Cer <=> GDP + Fuc-Lc4Cer (R06155, EC 2.4.1.65). Catalysed by galactoside 3(4)-fucosyltransferase 3: FUT6.
- IV2Fuc-Lc4Cer => IV2Fuc,III4Fuc-Lc4Cer. GDP-L-fucose + IV2Fuc-Lc4Cer <=> GDP + IV2Fuc,III4Fuc-Lc4Cer (R06163, EC 2.4.1.65). Catalysed by galactoside 3(4)-fucosyltransferase 3: FUT6.
- Type IA glycolipid => ALeb glycolipid. GDP-L-fucose + Type IA glycolipid <=> GDP + ALeb glycolipid (R06162, EC 2.4.1.65). Catalysed by galactoside 3(4)-fucosyltransferase 3: FUT6.
- Type IB glycolipid => BLeb glycolipid. GDP-L-fucose + Type IB glycolipid <=> GDP + BLeb glycolipid (R06164, EC 2.4.1.65). Catalysed by galactoside 3(4)-fucosyltransferase 3: FUT6.
- Paragloboside => nLc5Cer. UDP-N-acetyl-D-glucosamine + Paragloboside <=> UDP + nLc5Cer (R05975, EC 2.4.1.149). Catalysed by N-acetyllactosaminide beta-1,3-N-acetylglucosaminyltransferase: B3GNT2 (116232562); beta-1,3-N-acetylglucosaminyltransferase 3: B3GNT3 (116235881); beta-1,3-N-acetylglucosaminyltransferase 4: B3GNT4 (116228603).
- nLc5Cer => nLc6Cer. UDP-D-galactose + nLc5Cer <=> UDP + nLc6Cer (R06033, EC 2.4.1.-). Catalysed by beta-1,4-galactosyltransferase 1: B4GALT1; beta-1,4-galactosyltransferase 3: B4GALT3, 116242432; beta-1,4-galactosyltransferase 4: B4GALT4.
- nLc6Cer => nLc7Cer. UDP-N-acetyl-D-glucosamine + nLc6Cer <=> UDP + nLc7Cer (R05974, EC 2.4.1.149). Catalysed by N-acetyllactosaminide beta-1,3-N-acetylglucosaminyltransferase: B3GNT2; beta-1,3-N-acetylglucosaminyltransferase 3: B3GNT3.
- VI2Fuc-nLc6 => (Gal)3 (Glc)1 (GlcNAc)2 (LFuc)2 (Cer)1. GDP-L-fucose + VI2Fuc-nLc6 <=> GDP + G00081 (R06076, EC 2.4.1.152, 2.4.1.65). Catalysed by galactoside 3(4)-fucosyltransferase 3: FUT6; 4-galactosyl-N-acetylglucosaminide 3-alpha-L-fucosyltransferase: FUT9 (116240730); galactoside alpha-1,3-fucosyltransferase 4: FUT4 (116244447).
- (Gal)3 (Glc)1 (GlcNAc)2 (LFuc)2 (Cer)1 => Trifucosyl Lewis y. GDP-L-fucose + G00081 <=> GDP + Trifucosyl Lewis y (R06227, EC 2.4.1.152, 2.4.1.65, 2.4.1.-). Catalysed by galactoside 3(4)-fucosyltransferase 3: FUT6; 4-galactosyl-N-acetylglucosaminide 3-alpha-L-fucosyltransferase: FUT9; galactoside alpha-1,3-fucosyltransferase 4: FUT4.
- nLc6Cer => VI3NeuAc-nLc6Cer. CMP-N-acetylneuraminate + nLc6Cer <=> CMP + VI3NeuAc-nLc6Cer (R06037, EC 2.4.3.6). Catalysed by N-acetyllactosaminide alpha-2,3-sialyltransferase (sialyltransferase 10): ST3GAL6 (116242423).
- nLc6Cer => V3Fuc-nLc6Cer. GDP-L-fucose + nLc6Cer <=> GDP + V3Fuc-nLc6Cer (R06038, EC 2.4.1.152, 2.4.1.65, 2.4.1.-). Catalysed by galactoside 3(4)-fucosyltransferase 3: FUT6; 4-galactosyl-N-acetylglucosaminide 3-alpha-L-fucosyltransferase: FUT9; galactoside alpha-1,3-fucosyltransferase 4: FUT4.
- V3Fuc-nLc6Cer => V3Fuc,III3Fuc-nLc6Cer. GDP-L-fucose + V3Fuc-nLc6Cer <=> GDP + V3Fuc,III3Fuc-nLc6Cer (R06221, EC 2.4.1.152, 2.4.1.65, 2.4.1.-). Catalysed by galactoside 3(4)-fucosyltransferase 3: FUT6; 4-galactosyl-N-acetylglucosaminide 3-alpha-L-fucosyltransferase: FUT9; galactoside alpha-1,3-fucosyltransferase 4: FUT4.
- nLc6Cer => (Gal)3 (Glc)1 (GlcNAc)3 (Cer)1. UDP-N-acetyl-D-glucosamine + nLc6Cer <=> UDP + G00077 (R06189, EC 2.4.1.150). Catalysed by N-acetyllactosaminide beta-1,6-N-acetylglucosaminyltransferase: 116226449, 116226450, 116241361.
- nLc6Cer => III3Fuc-nLc6Cer. GDP-L-fucose + nLc6Cer <=> GDP + III3Fuc-nLc6Cer (R06230, EC 2.4.1.152, 2.4.1.65, 2.4.1.-). Catalysed by galactoside 3(4)-fucosyltransferase 3: FUT6; 4-galactosyl-N-acetylglucosaminide 3-alpha-L-fucosyltransferase: FUT9; galactoside alpha-1,3-fucosyltransferase 4: FUT4.
- Type II B antigen => III3,IV2Fuca,IV3Gala-nLc4-Cer. Type II B antigen + GDP-L-fucose <=> III3,IV2Fuca,IV3Gala-nLc4-Cer + GDP (R13174, EC 2.4.1.65). Catalysed by galactoside 3(4)-fucosyltransferase 3: FUT6.
- IV2Fuc-nLc4Cer => III3,IV2Fuc-nLc4Cer. GDP-L-fucose + IV2Fuc-nLc4Cer <=> GDP + III3,IV2Fuc-nLc4Cer (R06095, EC 2.4.1.152, 2.4.1.65, 2.4.1.-). Catalysed by galactoside 3(4)-fucosyltransferase 3: FUT6; 4-galactosyl-N-acetylglucosaminide 3-alpha-L-fucosyltransferase: FUT9; galactoside alpha-1,3-fucosyltransferase 4: FUT4.
- Type II A antigen => III3,IV2Fuca,IV3GalNAca-nLc4-Cer. Type II A antigen + GDP-L-fucose <=> III3,IV2Fuca,IV3GalNAca-nLc4-Cer + GDP (R13173, EC 2.4.1.65). Catalysed by galactoside 3(4)-fucosyltransferase 3: FUT6.
- Paragloboside => III3Fuc-nLc4Cer. GDP-L-fucose + Paragloboside <=> GDP + III3Fuc-nLc4Cer (R06025, EC 2.4.1.152, 2.4.1.65, 2.4.1.-). Catalysed by galactoside 3(4)-fucosyltransferase 3: FUT6; 4-galactosyl-N-acetylglucosaminide 3-alpha-L-fucosyltransferase: FUT9; galactoside alpha-1,3-fucosyltransferase 4: FUT4.
- Paragloboside => Sialyl-3-paragloboside. CMP-N-acetylneuraminate + Paragloboside <=> CMP + Sialyl-3-paragloboside (R06026, EC 2.4.3.6). Catalysed by N-acetyllactosaminide alpha-2,3-sialyltransferase (sialyltransferase 10): ST3GAL6.
- Sialyl-3-paragloboside => 3',8'-LD1. CMP-N-acetylneuraminate + Sialyl-3-paragloboside <=> CMP + 3',8'-LD1 (R06032, EC 2.4.3.8). Catalysed by alpha-N-acetylneuraminate alpha-2,8-sialyltransferase (sialyltransferase 8A): ST8SIA1 (116231405).
- Sialyl-3-paragloboside => IV3NeuAc,III3Fuc-nLc4Cer. GDP-L-fucose + Sialyl-3-paragloboside <=> GDP + IV3NeuAc,III3Fuc-nLc4Cer (R06075, EC 2.4.1.65, 2.4.1.-). Catalysed by galactoside 3(4)-fucosyltransferase 3: FUT6; galactoside alpha-1,3-fucosyltransferase 4: FUT4; galactoside alpha-1,3-fucosyltransferase 7: FUT7 (116234104).
- Paragloboside => IV4Gala-nLc4-Cer. UDP-D-galactose + Paragloboside <=> UDP + IV4Gala-nLc4-Cer (R11375, EC 2.4.1.228). Catalysed by lactosylceramide 4-alpha-galactosyltransferase: A4GALT (116231434).
- Paragloboside => PX2. UDP-N-acetyl-D-galactosamine + Paragloboside <=> UDP + PX2 (R11378, EC 2.4.1.79). Catalysed by galactosylgalactosylglucosylceramide beta-D-acetylgalactosaminyltransferase: B3GALNT1 (116235495).
- nLc8Cer => (Gal)4 (Glc)1 (GlcNAc)3 (LFuc)1 (Cer)1. GDP-L-fucose + nLc8Cer <=> GDP + G00084 (R06039, EC 2.4.1.152, 2.4.1.65, 2.4.1.-). Catalysed by galactoside 3(4)-fucosyltransferase 3: FUT6; 4-galactosyl-N-acetylglucosaminide 3-alpha-L-fucosyltransferase: FUT9; galactoside alpha-1,3-fucosyltransferase 4: FUT4.
- (Gal)4 (Glc)1 (GlcNAc)3 (LFuc)1 (Cer)1 => (Gal)4 (Glc)1 (GlcNAc)3 (LFuc)2 (Cer)1. GDP-L-fucose + G00084 <=> GDP + G00085 (R06222, EC 2.4.1.152, 2.4.1.65, 2.4.1.-). Catalysed by galactoside 3(4)-fucosyltransferase 3: FUT6; 4-galactosyl-N-acetylglucosaminide 3-alpha-L-fucosyltransferase: FUT9; galactoside alpha-1,3-fucosyltransferase 4: FUT4.
- (Gal)4 (Glc)1 (GlcNAc)3 (LFuc)2 (Cer)1 => (Gal)4 (Glc)1 (GlcNAc)3 (LFuc)3 (Cer)1. GDP-L-fucose + G00085 <=> GDP + G00086 (R06224, EC 2.4.1.152, 2.4.1.65, 2.4.1.-). Catalysed by galactoside 3(4)-fucosyltransferase 3: FUT6; 4-galactosyl-N-acetylglucosaminide 3-alpha-L-fucosyltransferase: FUT9; galactoside alpha-1,3-fucosyltransferase 4: FUT4.

Modules complete in this genome:
- Glycosphingolipid biosynthesis, lacto-series, LacCer => Lc4Cer (M00070)
- Glycosphingolipid biosynthesis, neolacto-series, LacCer => nLc4Cer (M00071)
